Organism: Guyparkeria halophila. Proteins placed by automatic annotation (unreviewed entries).

Member: glutathione gamma-glutamate hydrolase (EC 3.4.19.13); gamma-glutamyltransferase (EC 2.3.2.2). Genes: ggt (GM160_01155, A0A6I6D164)
  glutathione + H2O = L-cysteinylglycine + L-glutamate [RHEA:28807]
  an N-terminal (5-L-glutamyl)-[peptide] + an alpha-amino acid = 5-L-glutamyl amino acid + an N-terminal L-alpha-aminoacyl-[peptide] [RHEA:23904]
  an S-substituted glutathione + H2O = an S-substituted L-cysteinylglycine + L-glutamate [RHEA:59468]

Pathway: glutathione metabolism (sulfur metabolism) in Guyparkeria halophila.
